Polypeptide chain elongation in Brucella tritici

Class: Protein biosynthesis. Proteins placed by automatic annotation (unreviewed entries).

Other members. Genes: efp (F9K91_08500, A0A6L3YHQ0)
